Organism: Spirodela polyrhiza
Source: SpirodelaCyc enzyme list, placed on PMN pathways by enzyme name (computationally predicted pathway/genome database)

Reaction steps:
1. thiamine + ATP => H+ + thiamine diphosphate + AMP (EC 2.7.6.2)
   enzyme: thiamine pyrophosphokinase, encoded by SPIPO21G0012300, SPIPO3G0036400

Genes (2): SPIPO21G0012300, SPIPO3G0036400

This is the pathway thiamine salvage III

Identifier: PWY-6898
Synonyms: thiamin salvage III
Pathway class: Thiamine Diphosphate Salvage
Evidence in the reference record: computational
